UMP biosynthesis via de novo pathway in Euhalothece natronophila Z-M001

Class: Pyrimidine metabolism. Proteins placed by automatic annotation (unreviewed entries).

Sub-pathway: (S)-dihydroorotate from bicarbonate
Step 1 of 3: carbamoyl-phosphate synthase (glutamine-hydrolyzing) (EC 6.3.5.5); glutaminase (EC 3.5.1.2). Genes: carA (FRE64_15680, A0A5B8NQE5)
  hydrogencarbonate + L-glutamine + 2 ATP + H2O = carbamoyl phosphate + L-glutamate + 2 ADP + phosphate + 2 H(+) [RHEA:18633]
  L-glutamine + H2O = L-glutamate + NH4(+) [RHEA:15889]
Step 1 of 3: carbamoyl-phosphate synthase (glutamine-hydrolyzing) (EC 6.3.5.5); carbamoyl-phosphate synthase (ammonia) (EC 6.3.4.16). Genes: carB (FRE64_00055, A0A5B8NQY9)
  hydrogencarbonate + L-glutamine + 2 ATP + H2O = carbamoyl phosphate + L-glutamate + 2 ADP + phosphate + 2 H(+) [RHEA:18633]
  hydrogencarbonate + NH4(+) + 2 ATP = carbamoyl phosphate + 2 ADP + phosphate + 2 H(+) [RHEA:18029]
Step 2 of 3: aspartate carbamoyltransferase (EC 2.1.3.2). Genes: pyrB (FRE64_05255, A0A5B8NM77)
  carbamoyl phosphate + L-aspartate = N-carbamoyl-L-aspartate + phosphate + H(+) [RHEA:20013]

Sub-pathway: orotate from (S)-dihydroorotate (quinone route)
Step 1 of 1: dihydroorotate dehydrogenase (quinone) (EC 1.3.5.2). Genes: pyrD (FRE64_14425, A0A5B8NRT8)
  (S)-dihydroorotate + a quinone = orotate + a quinol [RHEA:30187]

Sub-pathway: UMP from orotate
Step 1 of 2: orotate phosphoribosyltransferase (EC 2.4.2.10). Genes: pyrE (FRE64_01215, A0A5B8NJJ4)
  orotidine 5'-phosphate + diphosphate = orotate + 5-phospho-alpha-D-ribose 1-diphosphate [RHEA:10380]
Step 2 of 2: orotidine-5'-phosphate decarboxylase (EC 4.1.1.23). Genes: pyrF (FRE64_06870, A0A5B8NL28)
  orotidine 5'-phosphate + H(+) = UMP + CO2 [RHEA:11596]
Step 2 of 2: orotidine-5'-phosphate decarboxylase (EC 4.1.1.23); orotate phosphoribosyltransferase (EC 2.4.2.10). Genes: pyrE (FRE64_04880, A0A5B8NM17)
  orotidine 5'-phosphate + H(+) = UMP + CO2 [RHEA:11596]
  orotidine 5'-phosphate + diphosphate = orotate + 5-phospho-alpha-D-ribose 1-diphosphate [RHEA:10380]
